Organism: Carica papaya
Source: MapMan bin assignment (PLAZA 5.0)

Genes assigned to this bin (1):
- Cpa.g.sc38.82

MapMan bin: Protein homeostasis > ubiquitin-proteasome system > membrane-associated protein degradation > ER-associated protein degradation (ERAD) > substrate processing > deubiquinating protease (OTU1)
Identifier: 19.2.4.2.3.3
Parent bin: Protein homeostasis > ubiquitin-proteasome system > membrane-associated protein degradation > ER-associated protein degradation (ERAD) > substrate processing
